L-asparagine biosynthesis in Psophia crepitans

Class: Amino-acid biosynthesis. Proteins placed by automatic annotation (unreviewed entries).

Sub-pathway: L-asparagine from L-aspartate (L-Gln route)
Step 1 of 1: asparagine synthase (glutamine-hydrolyzing) (EC 6.3.5.4). Genes: Asns (PSOCRE_R09715, A0A7K9XW45)
  L-aspartate + L-glutamine + ATP + H2O = L-asparagine + L-glutamate + AMP + diphosphate + H(+) [RHEA:12228]
